A KEGG organism pathway
Organism: Rhizobium hidalgonense (Prokaryotes > Bacteria > Alphaproteobacteria > Rhizobium)
Genes are placed on KEGG's reference pathway by orthology. The organism may not use every step.

## Reaction sequence 1
1) Acetyl-[acyl-carrier protein] + Malonyl-[acyl-carrier protein] => Acetoacetyl-[acp]. Acetyl-[acyl-carrier protein] + Malonyl-[acyl-carrier protein] <=> Acetoacetyl-[acp] + CO2 + Acyl-carrier protein (R04355, EC 2.3.1.179, 2.3.1.41). Catalysed by 3-oxoacyl-[acyl-carrier-protein] synthase I: fabB (FFM81_020560); 3-oxoacyl-[acyl-carrier-protein] synthase II: FFM81_008855, FFM81_008860, fabF (FFM81_010760), fabF (FFM81_013845).
2) Acetoacetyl-[acp] <=> (3R)-3-Hydroxybutanoyl-[acyl-carrier protein]. (3R)-3-Hydroxybutanoyl-[acyl-carrier protein] + NADP+ <=> Acetoacetyl-[acp] + NADPH + H+ (R04533, EC 1.1.1.100). Catalysed by 3-oxoacyl-[acyl-carrier protein] reductase: FFM81_021450, FFM81_015620, FFM81_001500, FFM81_004335, fabG (FFM81_013855), FFM81_014495, FFM81_024885, FFM81_027375, FFM81_027420, FFM81_028870, FFM81_032530.
3) (3R)-3-Hydroxybutanoyl-[acyl-carrier protein] <=> But-2-enoyl-[acyl-carrier protein]. (3R)-3-Hydroxybutanoyl-[acyl-carrier protein] <=> But-2-enoyl-[acyl-carrier protein] + H2O (R04428, EC 4.2.1.59). Catalysed by 3-hydroxyacyl-[acyl-carrier protein] dehydratase / trans-2-decenoyl-[acyl-carrier protein] isomerase: fabA (FFM81_020565); 3-hydroxyacyl-[acyl-carrier-protein] dehydratase: FFM81_008850, fabZ (FFM81_011405).
4) But-2-enoyl-[acyl-carrier protein] <=> Butyryl-[acp]. Butyryl-[acp] + NAD+ <=> But-2-enoyl-[acyl-carrier protein] + NADH + H+ (R04429, EC 1.3.1.9). Catalysed by enoyl-[acyl-carrier protein] reductase I: fabI (FFM81_020555), fabI (FFM81_016325). Alternatively: Butyryl-[acp] + NADP+ <=> But-2-enoyl-[acyl-carrier protein] + NADPH + H+ (R04430, EC 1.3.1.10). Catalysed by enoyl-[acyl-carrier protein] reductase I: fabI.
5) Butyryl-[acp] + Malonyl-[acyl-carrier protein] => 3-Oxohexanoyl-[acp]. Butyryl-[acp] + Malonyl-[acyl-carrier protein] <=> 3-Oxohexanoyl-[acp] + CO2 + Acyl-carrier protein (R04952, EC 2.3.1.179, 2.3.1.41). Catalysed by 3-oxoacyl-[acyl-carrier-protein] synthase I: fabB; 3-oxoacyl-[acyl-carrier-protein] synthase II: FFM81_008855, FFM81_008860, fabF.
6) 3-Oxohexanoyl-[acp] <=> (3R)-3-Hydroxyhexanoyl-[acyl-carrier protein]. (3R)-3-Hydroxyhexanoyl-[acyl-carrier protein] + NADP+ <=> 3-Oxohexanoyl-[acp] + NADPH + H+ (R04953, EC 1.1.1.100). Catalysed by 3-oxoacyl-[acyl-carrier protein] reductase: FFM81_021450, FFM81_015620, FFM81_001500, FFM81_004335, fabG, FFM81_014495, FFM81_024885, FFM81_027375, FFM81_027420, FFM81_028870, FFM81_032530.
7) (3R)-3-Hydroxyhexanoyl-[acyl-carrier protein] <=> trans-Hex-2-enoyl-[acp]. (3R)-3-Hydroxyhexanoyl-[acyl-carrier protein] <=> trans-Hex-2-enoyl-[acp] + H2O (R04954, EC 4.2.1.59). Catalysed by 3-hydroxyacyl-[acyl-carrier protein] dehydratase / trans-2-decenoyl-[acyl-carrier protein] isomerase: fabA; 3-hydroxyacyl-[acyl-carrier-protein] dehydratase: FFM81_008850, fabZ.
8) trans-Hex-2-enoyl-[acp] <=> Hexanoyl-[acp]. Hexanoyl-[acp] + NAD+ <=> trans-Hex-2-enoyl-[acp] + NADH + H+ (R04955, EC 1.3.1.9). Catalysed by enoyl-[acyl-carrier protein] reductase I: fabI. Alternatively: Hexanoyl-[acp] + NADP+ <=> trans-Hex-2-enoyl-[acp] + NADPH + H+ (R04956, EC 1.3.1.10). Catalysed by enoyl-[acyl-carrier protein] reductase I: fabI.
9) Hexanoyl-[acp] + Malonyl-[acyl-carrier protein] => 3-Oxooctanoyl-[acp]. Hexanoyl-[acp] + Malonyl-[acyl-carrier protein] <=> 3-Oxooctanoyl-[acp] + CO2 + Acyl-carrier protein (R04957, EC 2.3.1.179, 2.3.1.41). Catalysed by 3-oxoacyl-[acyl-carrier-protein] synthase I: fabB; 3-oxoacyl-[acyl-carrier-protein] synthase II: FFM81_008855, FFM81_008860, fabF.
10) 3-Oxooctanoyl-[acp] <=> (3R)-3-Hydroxyoctanoyl-[acyl-carrier protein]. (3R)-3-Hydroxyoctanoyl-[acyl-carrier protein] + NADP+ <=> 3-Oxooctanoyl-[acp] + NADPH + H+ (R04536, EC 1.1.1.100). Catalysed by 3-oxoacyl-[acyl-carrier protein] reductase: FFM81_021450, FFM81_015620, FFM81_001500, FFM81_004335, fabG, FFM81_014495, FFM81_024885, FFM81_027375, FFM81_027420, FFM81_028870, FFM81_032530.
11) (3R)-3-Hydroxyoctanoyl-[acyl-carrier protein] <=> trans-Oct-2-enoyl-[acp]. (3R)-3-Hydroxyoctanoyl-[acyl-carrier protein] <=> trans-Oct-2-enoyl-[acp] + H2O (R04537, EC 4.2.1.59). Catalysed by 3-hydroxyacyl-[acyl-carrier protein] dehydratase / trans-2-decenoyl-[acyl-carrier protein] isomerase: fabA; 3-hydroxyacyl-[acyl-carrier-protein] dehydratase: FFM81_008850, fabZ.
12) trans-Oct-2-enoyl-[acp] <=> Octanoyl-[acp]. Octanoyl-[acp] + NAD+ <=> trans-Oct-2-enoyl-[acp] + NADH + H+ (R04958, EC 1.3.1.9). Catalysed by enoyl-[acyl-carrier protein] reductase I: fabI. Alternatively: Octanoyl-[acp] + NADP+ <=> trans-Oct-2-enoyl-[acp] + NADPH + H+ (R04959, EC 1.3.1.10). Catalysed by enoyl-[acyl-carrier protein] reductase I: fabI.
13) Octanoyl-[acp] + Malonyl-[acyl-carrier protein] => 3-Oxodecanoyl-[acp]. Octanoyl-[acp] + Malonyl-[acyl-carrier protein] <=> 3-Oxodecanoyl-[acp] + CO2 + Acyl-carrier protein (R04960, EC 2.3.1.179, 2.3.1.41). Catalysed by 3-oxoacyl-[acyl-carrier-protein] synthase I: fabB; 3-oxoacyl-[acyl-carrier-protein] synthase II: FFM81_008855, FFM81_008860, fabF.
14) 3-Oxodecanoyl-[acp] <=> (3R)-3-Hydroxydecanoyl-[acyl-carrier protein]. (3R)-3-Hydroxydecanoyl-[acyl-carrier protein] + NADP+ <=> 3-Oxodecanoyl-[acp] + NADPH (R04534, EC 1.1.1.100). Catalysed by 3-oxoacyl-[acyl-carrier protein] reductase: FFM81_021450, FFM81_015620, FFM81_001500, FFM81_004335, fabG, FFM81_014495, FFM81_024885, FFM81_027375, FFM81_027420, FFM81_028870, FFM81_032530.
15) (3R)-3-Hydroxydecanoyl-[acyl-carrier protein] <=> trans-Dec-2-enoyl-[acp]. (3R)-3-Hydroxydecanoyl-[acyl-carrier protein] <=> trans-Dec-2-enoyl-[acp] + H2O (R04535, EC 4.2.1.59). Catalysed by 3-hydroxyacyl-[acyl-carrier protein] dehydratase / trans-2-decenoyl-[acyl-carrier protein] isomerase: fabA; 3-hydroxyacyl-[acyl-carrier-protein] dehydratase: FFM81_008850, fabZ.
16) trans-Dec-2-enoyl-[acp] <=> Decanoyl-[acp]. Decanoyl-[acp] + NAD+ <=> trans-Dec-2-enoyl-[acp] + NADH + H+ (R04961, EC 1.3.1.9). Catalysed by enoyl-[acyl-carrier protein] reductase I: fabI. Alternatively: Decanoyl-[acp] + NADP+ <=> trans-Dec-2-enoyl-[acp] + NADPH + H+ (R04962, EC 1.3.1.10). Catalysed by enoyl-[acyl-carrier protein] reductase I: fabI.
17) Decanoyl-[acp] + Malonyl-[acyl-carrier protein] => 3-Oxododecanoyl-[acp]. Decanoyl-[acp] + Malonyl-[acyl-carrier protein] <=> 3-Oxododecanoyl-[acp] + CO2 + Acyl-carrier protein (R04963, EC 2.3.1.179, 2.3.1.41). Catalysed by 3-oxoacyl-[acyl-carrier-protein] synthase I: fabB; 3-oxoacyl-[acyl-carrier-protein] synthase II: FFM81_008855, FFM81_008860, fabF.
18) 3-Oxododecanoyl-[acp] <=> (3R)-3-Hydroxydodecanoyl-[acyl-carrier protein]. (3R)-3-Hydroxydodecanoyl-[acyl-carrier protein] + NADP+ <=> 3-Oxododecanoyl-[acp] + NADPH + H+ (R04964, EC 1.1.1.100). Catalysed by 3-oxoacyl-[acyl-carrier protein] reductase: FFM81_021450, FFM81_015620, FFM81_001500, FFM81_004335, fabG, FFM81_014495, FFM81_024885, FFM81_027375, FFM81_027420, FFM81_028870, FFM81_032530.
19) (3R)-3-Hydroxydodecanoyl-[acyl-carrier protein] <=> trans-Dodec-2-enoyl-[acp]. (3R)-3-Hydroxydodecanoyl-[acyl-carrier protein] <=> trans-Dodec-2-enoyl-[acp] + H2O (R04965, EC 4.2.1.59). Catalysed by 3-hydroxyacyl-[acyl-carrier protein] dehydratase / trans-2-decenoyl-[acyl-carrier protein] isomerase: fabA; 3-hydroxyacyl-[acyl-carrier-protein] dehydratase: FFM81_008850, fabZ.
20) trans-Dodec-2-enoyl-[acp] <=> Dodecanoyl-[acyl-carrier protein]. Dodecanoyl-[acyl-carrier protein] + NAD+ <=> trans-Dodec-2-enoyl-[acp] + NADH + H+ (R04724, EC 1.3.1.9). Catalysed by enoyl-[acyl-carrier protein] reductase I: fabI. Alternatively: Dodecanoyl-[acyl-carrier protein] + NADP+ <=> trans-Dodec-2-enoyl-[acp] + NADPH + H+ (R04725, EC 1.3.1.10). Catalysed by enoyl-[acyl-carrier protein] reductase I: fabI.
21) Dodecanoyl-[acyl-carrier protein] + Malonyl-[acyl-carrier protein] => 3-Oxotetradecanoyl-[acp]. Dodecanoyl-[acyl-carrier protein] + Malonyl-[acyl-carrier protein] <=> 3-Oxotetradecanoyl-[acp] + CO2 + Acyl-carrier protein (R04726, EC 2.3.1.179, 2.3.1.41). Catalysed by 3-oxoacyl-[acyl-carrier-protein] synthase I: fabB; 3-oxoacyl-[acyl-carrier-protein] synthase II: FFM81_008855, FFM81_008860, fabF.
22) 3-Oxotetradecanoyl-[acp] <=> (3R)-3-Hydroxytetradecanoyl-[acyl-carrier protein]. (3R)-3-Hydroxytetradecanoyl-[acyl-carrier protein] + NADP+ <=> 3-Oxotetradecanoyl-[acp] + NADPH + H+ (R04566, EC 1.1.1.100). Catalysed by 3-oxoacyl-[acyl-carrier protein] reductase: FFM81_021450, FFM81_015620, FFM81_001500, FFM81_004335, fabG, FFM81_014495, FFM81_024885, FFM81_027375, FFM81_027420, FFM81_028870, FFM81_032530.
23) (3R)-3-Hydroxytetradecanoyl-[acyl-carrier protein] <=> trans-Tetradec-2-enoyl-[acp]. (3R)-3-Hydroxytetradecanoyl-[acyl-carrier protein] <=> trans-Tetradec-2-enoyl-[acp] + H2O (R04568, EC 4.2.1.59). Catalysed by 3-hydroxyacyl-[acyl-carrier protein] dehydratase / trans-2-decenoyl-[acyl-carrier protein] isomerase: fabA; 3-hydroxyacyl-[acyl-carrier-protein] dehydratase: FFM81_008850, fabZ.
24) trans-Tetradec-2-enoyl-[acp] <=> Tetradecanoyl-[acp]. Tetradecanoyl-[acp] + NAD+ <=> trans-Tetradec-2-enoyl-[acp] + NADH + H+ (R04966, EC 1.3.1.9). Catalysed by enoyl-[acyl-carrier protein] reductase I: fabI. Alternatively: Tetradecanoyl-[acp] + NADP+ <=> trans-Tetradec-2-enoyl-[acp] + NADPH + H+ (R04967, EC 1.3.1.10). Catalysed by enoyl-[acyl-carrier protein] reductase I: fabI.
25) Tetradecanoyl-[acp] + Malonyl-[acyl-carrier protein] => 3-Oxohexadecanoyl-[acp]. Tetradecanoyl-[acp] + Malonyl-[acyl-carrier protein] <=> 3-Oxohexadecanoyl-[acp] + CO2 + Acyl-carrier protein (R04968, EC 2.3.1.179, 2.3.1.41). Catalysed by 3-oxoacyl-[acyl-carrier-protein] synthase I: fabB; 3-oxoacyl-[acyl-carrier-protein] synthase II: FFM81_008855, FFM81_008860, fabF.
26) 3-Oxohexadecanoyl-[acp] <=> (3R)-3-Hydroxypalmitoyl-[acyl-carrier protein]. (3R)-3-Hydroxypalmitoyl-[acyl-carrier protein] + NADP+ <=> 3-Oxohexadecanoyl-[acp] + NADPH + H+ (R04543, EC 1.1.1.100). Catalysed by 3-oxoacyl-[acyl-carrier protein] reductase: FFM81_021450, FFM81_015620, FFM81_001500, FFM81_004335, fabG, FFM81_014495, FFM81_024885, FFM81_027375, FFM81_027420, FFM81_028870, FFM81_032530.
27) (3R)-3-Hydroxypalmitoyl-[acyl-carrier protein] <=> trans-Hexadec-2-enoyl-[acp]. (3R)-3-Hydroxypalmitoyl-[acyl-carrier protein] <=> trans-Hexadec-2-enoyl-[acp] + H2O (R04544, EC 4.2.1.59). Catalysed by 3-hydroxyacyl-[acyl-carrier protein] dehydratase / trans-2-decenoyl-[acyl-carrier protein] isomerase: fabA; 3-hydroxyacyl-[acyl-carrier-protein] dehydratase: FFM81_008850, fabZ.
28) trans-Hexadec-2-enoyl-[acp] <=> Hexadecanoyl-[acp]. Hexadecanoyl-[acp] + NAD+ <=> trans-Hexadec-2-enoyl-[acp] + NADH + H+ (R04969, EC 1.3.1.9). Catalysed by enoyl-[acyl-carrier protein] reductase I: fabI. Alternatively: Hexadecanoyl-[acp] + NADP+ <=> trans-Hexadec-2-enoyl-[acp] + NADPH + H+ (R04970, EC 1.3.1.10). Catalysed by enoyl-[acyl-carrier protein] reductase I: fabI.

## Reaction sequence 2 (genes listed for only part of it)
1) Acetyl-CoA <=> Malonyl-CoA. ATP + Acetyl-CoA + HCO3- <=> ADP + Orthophosphate + Malonyl-CoA (R00742, EC 6.4.1.2). Catalysed by acetyl-CoA carboxylase, biotin carboxylase subunit: accC (FFM81_022135), accC (FFM81_011690); acetyl-CoA carboxylase carboxyl transferase subunit alpha: FFM81_001760; acetyl-CoA carboxylase carboxyl transferase subunit beta: FFM81_021015; acetyl-CoA carboxylase biotin carboxyl carrier protein: FFM81_022130, FFM81_011685.
2) Malonyl-CoA => Malonyl-[acyl-carrier protein]. Malonyl-CoA + Acyl-carrier protein <=> CoA + Malonyl-[acyl-carrier protein] (R01626, EC 2.3.1.39). Catalysed by [acyl-carrier-protein] S-malonyltransferase: fabD (FFM81_013860).
3) From the substrate of step 1: Acetyl-CoA => Acetyl-[acyl-carrier protein]. Reaction R01624. No gene is listed for this step.
4) Acetyl-[acyl-carrier protein] + Malonyl-[acyl-carrier protein] => Acetoacetyl-[acp]. Reaction R04355 (fabB, FFM81_008855, FFM81_008860, fabF), as in step 1 of reaction sequence 1.
Alternative to steps 3-4: Acetyl-CoA + Malonyl-[acyl-carrier protein] => Acetoacetyl-[acp]. Acetyl-CoA + Malonyl-[acyl-carrier protein] <=> Acetoacetyl-[acp] + CoA + CO2 (R10707, EC 2.3.1.180). Catalysed by 3-oxoacyl-[acyl-carrier-protein] synthase III: FFM81_013445.

## Further reactions
Hexadecanoic acid => Palmitoyl-CoA. ATP + Hexadecanoic acid + CoA <=> AMP + Palmitoyl-CoA + Diphosphate (R01280, EC 6.2.1.3). Catalysed by long-chain-fatty-acid---CoA ligase: FFM81_018590.
Acyl-[acyl-carrier protein] + Malonyl-[acyl-carrier protein] => 3-Oxoacyl-[acyl-carrier protein]. Acyl-[acyl-carrier protein] + Malonyl-[acyl-carrier protein] <=> 3-Oxoacyl-[acyl-carrier protein] + CO2 + Acyl-carrier protein (R02768, EC 2.3.1.179, 2.3.1.41). Catalysed by 3-oxoacyl-[acyl-carrier-protein] synthase I: fabB; 3-oxoacyl-[acyl-carrier-protein] synthase II: FFM81_008855, FFM81_008860, fabF.
3-Oxoacyl-[acyl-carrier protein] <=> (3R)-3-Hydroxyacyl-[acyl-carrier protein]. (3R)-3-Hydroxyacyl-[acyl-carrier protein] + NADP+ <=> 3-Oxoacyl-[acyl-carrier protein] + NADPH + H+ (R02767, EC 1.1.1.100). Catalysed by 3-oxoacyl-[acyl-carrier protein] reductase: FFM81_021450, FFM81_015620, FFM81_001500, FFM81_004335, fabG, FFM81_014495, FFM81_024885, FFM81_027375, FFM81_027420, FFM81_028870, FFM81_032530.
(3R)-3-Hydroxyacyl-[acyl-carrier protein] <=> trans-2,3-Dehydroacyl-[acyl-carrier protein]. (3R)-3-Hydroxyacyl-[acyl-carrier protein] <=> trans-2,3-Dehydroacyl-[acyl-carrier protein] + H2O (R10208, EC 4.2.1.59). Catalysed by 3-hydroxyacyl-[acyl-carrier protein] dehydratase / trans-2-decenoyl-[acyl-carrier protein] isomerase: fabA; 3-hydroxyacyl-[acyl-carrier-protein] dehydratase: FFM81_008850, fabZ.
trans-2,3-Dehydroacyl-[acyl-carrier protein] <=> Acyl-[acyl-carrier protein]. Acyl-[acyl-carrier protein] + NAD+ <=> trans-2,3-Dehydroacyl-[acyl-carrier protein] + NADH + H+ (R01403, EC 1.3.1.9). Catalysed by enoyl-[acyl-carrier protein] reductase I: fabI.
trans-2,3-Dehydroacyl-[acyl-carrier protein] <=> Acyl-[acyl-carrier protein]. Acyl-[acyl-carrier protein] + NADP+ <=> trans-2,3-Dehydroacyl-[acyl-carrier protein] + NADPH + H+ (R01404, EC 1.3.1.10). Catalysed by enoyl-[acyl-carrier protein] reductase I: fabI.
Hexadecanoyl-[acp] + Malonyl-[acyl-carrier protein] => 3-Oxostearoyl-[acp]. Hexadecanoyl-[acp] + Malonyl-[acyl-carrier protein] <=> 3-Oxostearoyl-[acp] + Acyl-carrier protein + CO2 (R07762, EC 2.3.1.179, 2.3.1.41). Catalysed by 3-oxoacyl-[acyl-carrier-protein] synthase I: fabB; 3-oxoacyl-[acyl-carrier-protein] synthase II: FFM81_008855, FFM81_008860, fabF.
3-Oxostearoyl-[acp] <=> (3R)-3-Hydroxyoctadecanoyl-[acyl-carrier protein]. 3-Oxostearoyl-[acp] + NADPH + H+ <=> (3R)-3-Hydroxyoctadecanoyl-[acyl-carrier protein] + NADP+ (R07763, EC 1.1.1.100). Catalysed by 3-oxoacyl-[acyl-carrier protein] reductase: FFM81_021450, FFM81_015620, FFM81_001500, FFM81_004335, fabG, FFM81_014495, FFM81_024885, FFM81_027375, FFM81_027420, FFM81_028870, FFM81_032530.
(3R)-3-Hydroxyoctadecanoyl-[acyl-carrier protein] <=> (2E)-Octadecenoyl-[acp]. (3R)-3-Hydroxyoctadecanoyl-[acyl-carrier protein] <=> (2E)-Octadecenoyl-[acp] + H2O (R07764, EC 2.3.1.-, 4.2.1.-). Catalysed by 3-hydroxyacyl-[acyl-carrier-protein] dehydratase: FFM81_008850, fabZ.
(2E)-Octadecenoyl-[acp] <=> Octadecanoyl-[acyl-carrier protein]. (2E)-Octadecenoyl-[acp] + NADH + H+ <=> Octadecanoyl-[acyl-carrier protein] + NAD+ (R07765, EC 1.3.1.9). Catalysed by enoyl-[acyl-carrier protein] reductase I: fabI.
trans-Dec-2-enoyl-[acp] <=> cis-Dec-3-enoyl-[acp] (R07639, EC 5.3.3.14). Catalysed by 3-hydroxyacyl-[acyl-carrier protein] dehydratase / trans-2-decenoyl-[acyl-carrier protein] isomerase: fabA.
Long-chain fatty acid => Long-chain acyl-CoA. ATP + Long-chain fatty acid + CoA <=> AMP + Diphosphate + Long-chain acyl-CoA (R00390, EC 6.2.1.3). Catalysed by long-chain-fatty-acid---CoA ligase: FFM81_018590.

## Other genes on the map
FFM81_013850: acyl carrier protein [K02078]

This pathway is Fatty acid biosynthesis - Rhizobium hidalgonense.
KEGG pathway rhid00061
Class: Metabolism > Lipid metabolism

## Modules complete in this genome
beta-Oxidation, acyl-CoA synthesis (M00086)
Fatty acid biosynthesis, initiation (M00082)
Fatty acid biosynthesis, elongation (M00083)
